Organism: Bacillus methanolicus PB1. Proteins placed by automatic annotation (unreviewed entries).

Sub-pathway: (S)-allantoin from urate
Step 3 of 3: 2-oxo-4-hydroxy-4-carboxy-5-ureidoimidazoline decarboxylase (EC 4.1.1.97). Genes: PB1_08727 (I3E1R0)
  5-hydroxy-2-oxo-4-ureido-2,5-dihydro-1H-imidazole-5-carboxylate + H(+) = (S)-allantoin + CO2 [RHEA:26301]

Pathway: urate degradation (purine metabolism) in Bacillus methanolicus PB1.
